Nitrogen metabolism in unclassified Bacteroidales (metagenomic species pangenome msp_0991)
Subsystem of Gut microbiome atlas model msp_0991, a genome-scale metabolic model of unclassified Bacteroidales (metagenomic species pangenome msp_0991). It holds 3 reactions.
The model file names no subsystems; reactions are grouped by the subsystem or pathway that their identifiers have in BiGG, VMH, KEGG or MetaCyc, so a group may be only a fragment of its pathway.

1. ATP:carbamate phosphotransferase (rxn01016), EC 2.7.2.2
   ADP + Carbamoylphosphate => ATP + H+ + Carbamate  (cytosol)

2. Ferrocytochrome-c:oxygen oxidoreductase (rxn00567), EC 1.7.2.1
   2 H+ + Nitrite + Cytochrome c2+ => H2O + Cytochrome c3+ + NO  (cytosol)

3. ammonia:ferricytochrome-c oxidoreductase (rxn03978), EC 1.7.2.2
   2 H2O + NH3 + 6 Cytochrome c3+ => 8 H+ + Nitrite + 6 Cytochrome c2+  (cytosol)